Pathway: Efferocytosis - Botrytis cinerea (gray mold)
KEGG pathway bfu04148
Organism: Botrytis cinerea (gray mold) (Eukaryotes > Fungi > Ascomycetes > Leotiomycetes)
The steps and any description are KEGG's general ones. This genome's genes are matched to them by orthology.
Class: Cellular Processes > Transport and catabolism

Interactions and regulation (reference wiring, genes placed by orthology)
  Bcdrs2 binds BCIN_09g00350 [TMEM30].
  Bcdrs2 changes state to Phosphatidylserine.
  BCIN_01g01710 [RAB5C]/BCIN_10g00390 [RAB5C] binds Bcvps8 group (Bcvps8, Bcpep5, Bcpep3, BCIN_10g03470 [VPS3], BCIN_03g01670 [VPS16], BCIN_07g04600 [VPS33A]).
  Bcpps1 inhibits bmp1.
  bmp1 indirectly induces expression of BCIN_01g09320 [ATP2A].
  BCIN_15g02660 [PQLC2]/BCIN_08g00900 [PQLC2] changes state to L-Arginine.
  Bcpep5 group (Bcpep5, Bcpep3, Bcvam6, BCIN_03g01670 [VPS16], BCIN_07g04600 [VPS33A], BCIN_02g07040 [VPS41]) binds BCIN_08g04200 [RAB7A].

Genes
  BCIN_07g02640: hypothetical protein [K04718; EC 2.7.1.91]
  BCIN_11g02340: hypothetical protein [K04718; EC 2.7.1.91]
  bmp1 (BCIN_02g08170): Bmp1 [K04371; EC 2.7.11.24]
  BCIN_01g09320: hypothetical protein [K05853; EC 7.2.2.10]
  Bcsak1 (BCIN_15g03580): Bcsak1 [K04441; EC 2.7.11.24]
  Bcpps1 (BCIN_13g04330): Bcpps1 [K04459; EC 3.1.3.16, 3.1.3.48]
  Bcdrs2 (BCIN_16g03280): Bcdrs2 [K14802; EC 7.6.2.1]
  BCIN_09g00350: hypothetical protein [K26935]
  BCIN_15g01640: hypothetical protein [K12366]
  Bcrac (BCIN_01g02000): Bcrac [K04392]
  BCIN_01g01710: hypothetical protein [K07889]
  BCIN_10g00390: hypothetical protein [K07889]
  BCIN_10g03470: hypothetical protein [K20177]
  Bcvps8 (BCIN_05g03030): Bcvps8 [K20178]
  Bcpep5 (BCIN_13g05250): Bcpep5 [K20179]
  BCIN_03g01670: Bcvps16 [K20180]
  Bcpep3 (BCIN_03g02620): Bcpep3 [K20181]
  BCIN_07g04600: Bcvps33 [K20182]
  Bcvam6 (BCIN_04g00100): Bcvam6 [K20183]
  BCIN_02g07040: Bcvps41 [K20184]
  BCIN_08g04200: hypothetical protein [K07897; EC 3.6.5.2]
  BCIN_15g02660: hypothetical protein [K23678]
  BCIN_08g00900: hypothetical protein [K23678]
  Bccar1 (BCIN_07g00340): Bccar1 [K01476; EC 3.5.3.1]
  BCIN_05g05860: hypothetical protein [K01581; EC 4.1.1.17]
  Bcspe1 (BCIN_06g02830): Bcspe1 [K01581; EC 4.1.1.17]
  BCIN_08g01800: hypothetical protein [K01581; EC 4.1.1.17]
  Bcrip1 (BCIN_12g04650): Bcrip1 [K00411; EC 7.1.1.8]
  Bctgl1 (BCIN_08g02730): Bctgl1 [K01052; EC 3.1.1.13]
